Exchange and demand reactions in Streptomyces violaceusniger Tu 4113
Subsystem of KBase model GCF_000147815.2, a genome-scale metabolic model of Streptomyces violaceusniger Tu 4113. It holds 114 reactions.

Boundary reactions, extracellular space, leaves the system: Gly-Gln; ARSENOBETAINE; Amylotriose; GLCN; BET; Gly-Cys; GABA; Cytosine; D-Mannitol; Ubiquinone-8; L-methionine R-oxide; Sulfoacetate; hexanesulfonate; Gly-Met; Taurine; Spermidine; Maltohexaose; L-Cysteate; gly-asp-L; N-Acetyl-D-glucosamine; Butyro-betaine; Gly-Phe; Ornithine; Thyminose; Glycerol-3-phosphate; Isethionate; Thiamin; D-Methionine; Sorbitol; Hg2+; Sucrose; Maltose; Nitrite; MOPS; Ala-His; Uracil; Ursin; Cys-Gly; Ala-Gln; L-Valine; Cd2+; LACT; L-alanylglycine; Ala-Leu; Cbl; BIOT; L-Methionine S-oxide; L-Glutamate; GLUM; L-Histidine; L-Arabinose; Pb; L-Methionine; Allantoin; Arsenate; CO2; L-Arginine; Gly-Tyr; ala-L-asp-L; Gly-Leu; methanesulfonate; ala-L-glu-L; Nitrate; gly-glu-L; met-L-ala-L; D-Galactonate; L-Leucine; Ubiquinol-8; 4-Hydroxy-benzylalcohol; D-Ribose; Arsenite; gly-pro-L; Glycerol; PPi; Putrescine; TRHL; L-Inositol; L-Proline; ethanesulfonate; Salicin; L-Isoleucine; Dulcose; D-Mannose; L-Lactate; 2-Oxoglutarate; HYXN; butanesulfonate; Choline; ala-L-Thr-L; crotonobetaine; Fe(III)dicitrate; gly-asn-L; Citrate; D-Fructose.

Boundary reactions, extracellular space, both ways: Ca2+; O2; H+; Sulfate; Mn2+; Cl-; fe3; K+; Co2+; Phosphate; Cu2+; Zn2+; Mg; D-Glucose; NH3; Na+; H2O.

Boundary reactions, cytosol, leaves the system: Biomass; glycogen(n-1); S-Adenosyl-4-methylthio-2-oxobutanoate.